# Nucleotide excision repair - Ruegeria conchae
KEGG pathway rcon03420
Organism: Ruegeria conchae (Prokaryotes > Bacteria > Alphaproteobacteria > Ruegeria)
The steps and any description are KEGG's general ones. This genome's genes are matched to them by orthology.
Class: Genetic Information Processing > Replication and repair

Genes
* mfd (K3740_09440): transcription-repair coupling factor [K03723; EC 5.6.2.4]
* uvrA (K3740_07735): excinuclease ABC subunit UvrA [K03701]
* uvrB (K3740_02120): excinuclease ABC subunit UvrB [K03702]
* uvrC (K3740_00950): excinuclease ABC subunit UvrC [K03703]
* K3740_05225: UvrD-helicase domain-containing protein [K03657; EC 5.6.2.4]
* polA (K3740_17070): DNA polymerase I [K02335; EC 2.7.7.7]
* ligA (K3740_08150): NAD-dependent DNA ligase LigA [K01972; EC 6.5.1.2]
